MapMan bin: Chromatin organisation > DNA methylation > RNA-directed DNA methylation (RdDM) pathway > non-canonical RdDM pathway
Species: Panicum hallii
Database: MapMan bin assignment (PLAZA 5.0)
Identifier: 12.5.1.15
Parent bin: Chromatin organisation > DNA methylation > RNA-directed DNA methylation (RdDM) pathway
Child terms with annotated genes: Chromatin organisation > DNA methylation > RNA-directed DNA methylation (RdDM) pathway > non-canonical RdDM pathway > protein factor (NERD) (3); Chromatin organisation > DNA methylation > RNA-directed DNA methylation (RdDM) pathway > non-canonical RdDM pathway > siRNA-binding factor (AGO2) (1)

Chromatin organisation > DNA methylation > RNA-directed DNA methylation (RdDM) pathway > non-canonical RdDM pathway > protein factor (NERD) (3):
Pahal.9G634700, Pahal.9G190600, Pahal.5G162300

Chromatin organisation > DNA methylation > RNA-directed DNA methylation (RdDM) pathway > non-canonical RdDM pathway > siRNA-binding factor (AGO2) (1):
Pahal.7G291200
